Ribosome - Magnetospirillum gryphiswaldense MSR-1
KEGG pathway mgry03010
Organism: Magnetospirillum gryphiswaldense MSR-1 (Prokaryotes > Bacteria > Alphaproteobacteria > Magnetospirillum)
The steps and any description are KEGG's general ones. This genome's genes are matched to them by orthology.
Class: Genetic Information Processing > Translation

Genes
  rpsA_2 (MSR1_25860): 30S ribosomal protein S1 [K02945]
  rpsB (MSR1_10520): 30S ribosomal protein S2 [K02967]
  rpsC (MSR1_00580): 30S ribosomal protein S3 [K02982]
  rpsD (MSR1_09780): 30S ribosomal protein S4 [K02986]
  rpsE (MSR1_00690): 30S ribosomal protein S5 [K02988]
  rpsF (MSR1_07590): 30S ribosomal protein S6 [K02990]
  rpsG (MSR1_00480): 30S ribosomal protein S7 [K02992]
  rpsH (MSR1_00660): 30S ribosomal protein S8 [K02994]
  rpsI (MSR1_05820): 30S ribosomal protein S9 [K02996]
  rpsJ (MSR1_00510): 30S ribosomal protein S10 [K02946]
  rpsK (MSR1_00750): 30S ribosomal protein S11 [K02948]
  rpsL (MSR1_00470): 30S ribosomal protein S12 [K02950]
  rpsM (MSR1_00740): 30S ribosomal protein S13 [K02952]
  rpsN (MSR1_00650): 30S ribosomal protein S14 [K02954]
  rpsO (MSR1_27850): 30S ribosomal protein S15 [K02956]
  rpsP (MSR1_32600): 30S ribosomal protein S16 [K02959]
  rpsQ (MSR1_00610): 30S ribosomal protein S17 [K02961]
  rpsR (MSR1_07580): 30S ribosomal protein S18 [K02963]
  rpsS (MSR1_00560): 30S ribosomal protein S19 [K02965]
  rpsT (MSR1_39800): 30S ribosomal protein S20 [K02968]
  rpsU (MSR1_14720): 30S ribosomal protein S21 [K02970]
  rplA (MSR1_00400): 50S ribosomal protein L1 [K02863]
  rplB (MSR1_00550): 50S ribosomal protein L2 [K02886]
  rplC (MSR1_00520): 50S ribosomal protein L3 [K02906]
  rplD (MSR1_00530): 50S ribosomal protein L4 [K02926]
  rplE (MSR1_00640): 50S ribosomal protein L5 [K02931]
  rplF (MSR1_00670): 50S ribosomal protein L6 [K02933]
  rplL (MSR1_00420): 50S ribosomal protein L7/L12 [K02935]
  rplI (MSR1_07560): 50S ribosomal protein L9 [K02939]
  rplJ (MSR1_00410): 50S ribosomal protein L10 [K02864]
  rplK (MSR1_00390): 50S ribosomal protein L11 [K02867]
  rplM (MSR1_05830): 50S ribosomal protein L13 [K02871]
  rplN (MSR1_00620): 50S ribosomal protein L14 [K02874]
  rplO (MSR1_00710): 50S ribosomal protein L15 [K02876]
  rplP (MSR1_00590): 50S ribosomal protein L16 [K02878]
  rplQ (MSR1_00770): 50S ribosomal protein L17 [K02879]
  rplR (MSR1_00680): 50S ribosomal protein L18 [K02881]
  rplS (MSR1_32630): 50S ribosomal protein L19 [K02884]
  rplT (MSR1_28110): 50S ribosomal protein L20 [K02887]
  rplU (MSR1_05480): 50S ribosomal protein L21 [K02888]
  rplV (MSR1_00570): 50S ribosomal protein L22 [K02890]
  rplW (MSR1_00540): 50S ribosomal protein L23 [K02892]
  rplX (MSR1_00630): 50S ribosomal protein L24 [K02895]
  rplY (MSR1_36000): 50S ribosomal protein L25 [K02897]
  rpmA (MSR1_05490): 50S ribosomal protein L27 [K02899]
  rpmB (MSR1_36610): 50S ribosomal protein L28 [K02902]
  rpmC (MSR1_00600): 50S ribosomal protein L29 [K02904]
  rpmD (MSR1_00700): 50S ribosomal protein L30 [K02907]
  rpmE (MSR1_13480): 50S ribosomal protein L31 [K02909]
  rpmF (MSR1_10990): 50S ribosomal protein L32 [K02911]
  rpmG (MSR1_19210): 50S ribosomal protein L33 [K02913]
  rpmH (MSR1_25570): 50S ribosomal protein L34 [K02914]
  rpmI (MSR1_28100): 50S ribosomal protein L35 [K02916]
  ykgO (MSR1_17590): 50S ribosomal protein L36 2 [K02919]
  MSR1_02530: 16S ribosomal RNA [K01977]
  MSR1_02560: 23S ribosomal RNA [K01980]
  MSR1_02570: 5S ribosomal RNA [K01985]
